Organism: Pseudogymnoascus destructans 20631-21. Proteins placed by automatic annotation (unreviewed entries).

Sub-pathway: malonyl-CoA from acetyl-CoA
Step 1 of 1: biotin carboxylase (EC 6.3.4.14); acetyl-CoA carboxylase (EC 6.4.1.2). Genes: GMDG_06357 (L8FT33)
  N(6)-biotinyl-L-lysyl-[protein] + hydrogencarbonate + ATP = N(6)-carboxybiotinyl-L-lysyl-[protein] + ADP + phosphate + H(+) [RHEA:13501]
  hydrogencarbonate + acetyl-CoA + ATP = malonyl-CoA + ADP + phosphate + H(+) [RHEA:11308]

Pathway: malonyl-CoA biosynthesis (lipid metabolism) in Pseudogymnoascus destructans 20631-21.
